93221.13 (emmamglass/ProbioticsAndWomensHealth): Lysine biosynthesis
Organism: Pandoraea pulmonicola
12 reactions and 26 genes.
The model file names no subsystems; reactions are grouped by the subsystem or pathway that their identifiers have in BiGG, VMH, KEGG or MetaCyc, so a group may be only a fragment of its pathway.
The model names genes by KEGG entries, such as ppul:RO07_19750. These are probably homologs, not this organism's own genes.

reaction | equation | compartment | EC | gene rule | PMID
N-Succinyl-LL-2,6-diaminoheptanedioate amidohydrolase | N-Succinyl-L-2,6-diaminopimelate + H2O <-> LL-2,6-Diaminopimelate + Succinate | cytosol | 3.5.1.18 | ppul:RO07_19750 or mhi:Mhar_1891 or ssb:SSUBM407_1650 | -
DAPE | LL-2,6-Diaminopimelate <-> meso-2,6-Diaminopimelate | cytosol | 5.1.1.7 | ppul:RO07_09455 | -
Udp-N-Acetylmuramoyl-L-Alanyl-D-Glutamate:(L)-Meso-2,6-Diaminoheptanedioate Gamma-Ligase (Adp-Forming) | meso-2,6-Diaminopimelate + UDP-N-acetylmuramoyl-L-alanyl-D-glutamate + ATP -> UDP-N-acetylmuramoyl-L-alanyl-D-gamma-glutamyl-meso-2-6-diaminopimelate + ADP + Phosphate + H+ | cytosol | 6.3.2.13 | ppul:RO07_05630 | -
UDP-N-acetylmuramoyl-L-alanyl-D-glutamyl-meso-2,6-diaminopimeloyl-D-alanyl-D-alanine synthetase | Ala-Ala + ATP + UDP-N-acetylmuramoyl-L-alanyl-D-gamma-glutamyl-meso-2-6-diaminopimelate <-> UDP-N-acetylmuramoyl-L-alanyl-D-glutamyl-6-carboxy-L-lysyl-D-alanyl- D-alanine + ADP + Phosphate + H+ | cytosol | 6.3.2.10, 6.3.2.15 | net:Neut_0908 or ppul:RO07_05625 or hmo:HM1_1592 or halk:CUU95_12670 | -
DAP-decarboxylase | H+ + meso-2,6-Diaminopimelate -> L-Lysine + CO2 | cytosol | 4.1.1.20 | caer:CSV91_01285 or ppul:RO07_06710 | -
N6-(L-1,3-Dicarboxypropyl)-L-Lysine:Nad+ Oxidoreductase (L-Lysine-Forming) | Saccharopine + H2O + NAD <-> NADH + 2-Oxoglutarate + L-Lysine + H+ | cytosol | 1.5.1.7 | bxe:Bxe_A1992 | -
N-Succinyl-L-2,6-Diaminoheptanedioate:2-Oxoglutarate Amino-Transferase | N-Succinyl-L-2,6-diaminopimelate + 2-Oxoglutarate <-> N-Succinyl-L-2-amino-6-oxopimelate + L-Glutamate | cytosol | 2.6.1.17 | rha:RHA1_ro10420 or ppul:RO07_03015 or ppul:RO07_19765 | -
2-Aminoadipic Aminotransferase | L-2-Aminoadipate + 2-Oxoglutarate <-> 2-Oxoadipate + L-Glutamate | cytosol | 2.6.1.39 | ppul:RO07_17560 or bub:BW23_4263 or ppul:RO07_15840 or ctm:Cabther_A1999 or dai:Desaci_2415 or scd:Spica_0930 or sti:Sthe_2225 | -
Succinyl-Coa:2,3,4,5-Tetrahydropyridine-2,6-Dicarboxylate N-Succinyltransferase | H2O + Succinyl-CoA + tetrahydrodipicolinate <-> N-Succinyl-L-2-amino-6-oxopimelate + CoA | cytosol | 2.3.1.117 | sper:EW093_11820 or ppul:RO07_19760 | -
Ll-Dap Aminotransferase | 2-Oxoglutarate + LL-2,6-Diaminopimelate -> tetrahydrodipicolinate + H2O + L-Glutamate + H+ | cytosol | 2.6.1.83 | mhaz:BHR79_06720 | -
(S)-2,3,4,5-tetrahydropyridine-2,6-dicarboxylate:NAD(P)+ oxidoreductase | NAD + tetrahydrodipicolinate <-> Dihydrodipicolinate + NADH + H+ | cytosol | 1.3.1.26 | ppul:RO07_05230 | -
(S)-2,3,4,5-tetrahydropyridine-2,6-dicarboxylate:NAD(P)+ oxidoreductase | NADP + tetrahydrodipicolinate <-> NADPH + H+ + Dihydrodipicolinate | cytosol | 1.3.1.26 | ppul:RO07_05230 | -